# LOC101501427 targets

Organism: Cicer arietinum
Source: PlantRegMap
Method: promoter scan with the factor's binding motif, no further support

Genes with the motif in their promoter (1071):
LOC101490978, LOC101489092, LOC101509530, LOC101498193, LOC101503607, LOC101491007, LOC105852739, LOC101507473, LOC101491063, LOC101490431, LOC101505615, LOC101505221, LOC101515501, LOC101509116, LOC101494101, LOC101504469, LOC101509241, LOC101505879, LOC101509788, LOC101509873, LOC101507176, LOC101513104, LOC101507064, LOC101488961, LOC101514076,
LOC101497508, LOC101515306, LOC105851147, LOC101501514, LOC101491304, LOC101492882, LOC101491766, LOC101490708, LOC101496766, LOC101492406, LOC101510444, LOC101507962, LOC101491324, LOC101501129, LOC101507847, LOC101505507, LOC101492207, LOC101489939, TRNAW-CCA, LOC101515561, LOC101492360, LOC101493054, LOC101503548, LOC101496843, LOC101508130,
LOC101501991, LOC101506901, LOC101502632, UGT79B24, LOC101506216, LOC105851369, LOC101503546, LOC101507754, LOC101511325, LOC101510468, LOC101513585, LOC101511015, LOC101494396, LOC101496233, LOC101511609, LOC101511336, LOC101495473, LOC101510527, LOC101510145, LOC101511967, LOC101496540, LOC101510261, LOC101503290, LOC101503474, LOC101510897,
LOC105851360, LOC101511869, LOC101503483, LOC101510523, LOC101515030, LOC101505217, LOC101514064, LOC101513625, LOC101505924, LOC101491330, LOC105852160, LOC101494300, LOC101502728, LOC105851529, LOC101499337, LOC101496985, LOC105852743, LOC101498401, LOC101488636, LOC101501904, LOC101512410, LOC101495115, LOC101515726, LOC101509291, LOC101500691,
LOC101502359, LOC101508328, LOC101514080, LOC101498065, LOC101505313, LOC101499063, LOC101491533, LOC101493337, LOC101489018, LOC101512794, LOC101503927, LOC101499424, LOC101507947, LOC101497001, LOC105852853, LOC101499321, LOC105851046, LOC101493603, LOC105852237, LOC101492210, LOC101492168, LOC101499517, LOC101508702, LOC101513212, LOC101508023,
LOC101506639, LOC101503153, LOC101493356, LOC101489974, LOC101510269, LOC101512654, LOC101507263, LOC101495373, LOC101511405, LOC105852409, LOC101514704, LOC101511957, LOC101506927, LOC101510307, LOC105852516, LOC101492300, LOC105853029, LOC101496218, LOC101505491, LOC105853117, LOC101503280, LOC105851401, LOC101490793, LOC105852380, LOC101497139,
LOC101503340, LOC101502620, LOC101507308, LOC101494163, LOC101496105, LOC105851421, LOC101493009, LOC101492226, LOC101494387, LOC101514595, LOC101513061, LOC105852910, LOC101494498, LOC101493124, LOC101509579, LOC101497581, LOC101499523, LOC101505252, LOC105851536, LOC101494267, LOC105852351, LOC101491893, LOC101512638, LOC101496214, LOC101504647,
LOC101513164, LOC105851106, LOC101503940, LOC101515767, LOC101505163, LOC101509990, LOC101499289, LOC101509790, LOC101515667, LOC101509652, LOC101498951, LOC101508304, LOC101513944, LOC101506249, LOC101508527, LOC101508978, LOC101513976, LOC101492747, LOC101504477, LOC101504516, LOC101510535, LOC101503654, LOC101492880, LOC105851839, LOC101515466,
LOC101511205, LOC105851950, LOC101497915, LOC101491637, LOC101507469, LOC105852382, LOC101497046, LOC101488580, LOC101513994, LOC101494362, LOC101502348, LOC105851440, LOC101513361, LOC101488621, LOC101505494, LOC105851775, LOC101494040, LOC101490565, LOC101509715, LOC101506429, UGT84F2, LOC101495811, LOC101488986, TRNAS-GCU, LOC101513965,
LOC101492859, LOC101511621, LOC101496676, LOC101507774, LOC101493969, LOC101512286, LOC101513191, LOC101495760, LOC101491243, LOC101495529, LOC101496733, LOC101510994, LOC101493718, LOC101497185, LOC101501684, LOC101503306, LOC101511175, LOC101511706, LOC101491329, LOC101501597, LOC101510351, LOC105852218, LOC101511109, LOC101510033, LOC101501296,
LOC101515673, LOC101490897, LOC101493973, LOC101512080, LOC101496606, LOC101495311, LOC101502631, LOC101493724, LOC105853133, LOC105851355, LOC101502256, LOC101496652, LOC101507177, LOC101507181, LOC101494741, LOC101499390, LOC101507247, LOC105852127, LOC101490311, LOC101507163, LOC101507685, LOC101502949, LOC101507650, LOC101493008, LOC105851992,
LOC101515208, LOC105851169, LOC101496316, LOC101489707, LOC101492988, LOC101502279, LOC101513376, LOC101499105, LOC101497178, LOC101504135, LOC101512960, LOC105851238, LOC101505225, LOC101495788, LOC101511702, LOC101511571, LOC105852018, LOC101505866, LOC101507085, LOC101514562, LOC105852805, LOC101512007, LOC101497637, LOC105852028, LOC101490643,
LOC105852842, LOC101507376, LOC101497420, LOC101498485, LOC101506102, LOC101498016, LOC101507589, LOC101510136, LOC101511294, LOC101513977, LOC101491096, LOC101494840, LOC101507492, LOC101490714, LOC101491753, LOC101503254, LOC101500879, LOC101489318, LOC105852620, LOC105852584, LOC101509988, LOC101501688, LOC101498272, LOC101515054, LOC101509194,
LOC101496143, LOC101503222, LOC101505974, LOC101515015, LOC105852896, LOC101500195, LOC101512329, LOC101504352, LOC101496148, LOC101515088, LOC101507547, LOC101497644, LOC101498233, LOC101507882, LOC101490427, LOC101495280, LOC101508885, LOC101491492, LOC101510439, LOC101514637, LOC101515315, LOC101512277, LOC101490543, LOC101497254, LOC101492761,
LOC101508993, LOC101488713, LOC101506393, LOC105851298, LOC105851223, LOC101506856, LOC101514845, TRNAG-UCC, LOC101495133, LOC101506909, LOC101499315, cemA, LOC101509018, LOC105852778, LOC101500292, LOC101491122, LOC101509456, LOC101492281, LOC101513620, LOC101511350, LOC101494446, LOC101500316, LOC101508826, LOC105853089, LOC105851470,
LOC101488694, LOC105851826, LOC101490472, LOC101489007, LOC101506554, LOC105852309, LOC101505174, LOC101506689, LOC101503056, LOC105852625, LOC101513633, TRNAP-CGG, LOC105851559, LOC101494131, LOC101507959, LOC101498139, LOC101494857, LOC101508450, LOC101508255, LOC101509750, LOC101503830, LOC101489029, LOC101504897, LOC101494111, LOC105852788,
LOC101490659, LOC101493398, LOC105851324, LOC101509249, LOC101494041, LOC101493458, LOC101494217, LOC101505659, LOC101500479, LOC101495350, LOC101504478, LOC101510331, LOC101506509, LOC101514408, LOC101489309, LOC105851886, LOC101492079, LOC101494208, LOC101488343, LOC101490748, LOC101492265, LOC101510722, LOC101492628, LOC101515033, LOC101513795,
LOC101493366, LOC101505084, LOC101499683, LOC101496219, LOC101493787, LOC101490892, LOC101490215, LOC101502933, LOC101496645, LOC101494596, LOC101492218, LOC101490064, LOC101511467, LOC101489741, LOC101509278, LOC101490966, LOC101507569, LOC101495018, LOC101493196, LOC101507153, LOC101491870, LOC101514320, LOC101495286, LOC101505338, LOC101510531,
LOC101491036, LOC101489870, LOC101513334, LOC101490244, LOC101512091, LOC101497959, LOC105852332, LOC101492048, LOC105852262, LOC101488705, LOC101496262, LOC101511437, LOC101497996, LOC101509185, LOC101503096, LOC101497087, LOC101513697, LOC101494756, LOC101507863, LOC101495809, LOC101498078, LOC101506512, LOC101496685, LOC105852540, LOC101493594,
LOC101489057, LOC101502807, LOC101496156, LOC101508307, LOC101494159, LOC101509987, LOC105851121, LOC101493252, LOC101515217, LOC101494365, LOC101515328, LOC101490077, LOC101497860, LOC101508201, LOC105851443, LOC101493386, LOC101503684, LOC101513986, LOC105852488, LOC101490935, LOC101489332, LOC101493674, LOC101489260, LOC105853072, LOC101491189,
LOC105852066, LOC101490610, LOC101506508, LOC101510836, LOC101515549, LOC101503350, LOC101489572, LOC101500579, LOC101503478, LOC105851570, LOC101502261, LOC105852034, LOC101514836, LOC101513475, LOC101497309, LOC101492877, LOC101513488, LOC101497587, LOC101511432, LOC101489304, LOC101504987, LOC101493239, LOC101512787, LOC101507580, LOC101493506,
LOC101499267, LOC105851562, LOC105852750, LOC101495503, LOC105852430, LOC101506812, LOC101508838, LOC101512668, LOC101490258, LOC101500329, LOC101497822, LOC101496813, LOC101496827, LOC101508122, LOC101511676, LOC101509668, LOC105851092, LOC101493941, LOC101497503, LOC101500796, LOC101499865, LOC105852095, LOC101503388, LOC101502195, LOC101496712,
LOC101513081, LOC101507444, LOC101491906, LOC101515246, LOC101507583, LOC101503673, LOC101509661, LOC105852631, LOC101496823, LOC101508671, LOC101510920, LOC105852242, LOC101508016, LOC101492678, LOC101488741, LOC105851368, LOC101507112, LOC101496845, LOC101498759, LOC101502773, LOC101492768, LOC101505311, LOC101505889, LOC101509779, LOC101501925,
LOC105852287, LOC101488818, LOC101505629, LOC101510737, LOC101509105, LOC101490641, LOC101494069, LOC101505657, LOC101499114, LOC101505092, LOC101514353, LOC101509586, LOC101507039, LOC101511865, LOC101508204, LOC101507133, LOC101495596, LOC101514207, LOC101490117, LOC101494573, LOC101506260, LOC101496922, LOC101497234, LOC101503021, LOC101491568,
LOC101491987, LOC101490039, LOC105851630, LOC105851110, LOC101490725, LOC105852399, LOC101495611, LOC101495083, LOC101501483, LOC101492617, LOC105851074, LOC101489969, LOC105851833, LOC101492564, LOC105851248, TRNAN-GUU, LOC101506520, LOC101493635, LOC101510073, LOC101496476, LOC101494033, LOC101507896, LOC101509665, LOC101492807, LOC101490666,
LOC101510247, LOC101503316, LOC101514620, LOC101505536, LOC101491236, LOC101497235, LOC101499488, LOC101501298, LOC101490624, LOC101510944, LOC101509583, LOC101490746, LOC101504437, LOC105851999, LOC101496533, LOC105851740, TRNAG-GCC, LOC101500785, LOC101504436, LOC101512602, LOC101496009, LOC101490301, LOC101504057, LOC101493420, LOC101503710,
LOC101510769, LOC101499742, LOC101497182, LOC101495974, LOC101505901, LOC101510817, LOC101507988, LOC101492527, LOC105853107, LOC101509731, LOC101512444, LOC101509275, LOC101504199, LOC101504811, LOC101495918, LOC101490466, LOC101495956, LOC101495988, LOC101500993, LOC101504886, LOC101504029, LOC101506321, LOC101509746, LOC101498322, LOC105852577,
LOC101505698, LOC101492966, LOC101497426, LOC101489872, LOC101491706, LOC105851962, LOC101499515, LOC101495307, LOC101502953, LOC101511891, LOC101489929, LOC101503495, LOC105853066, LOC101501241, LOC101500935, LOC101507440, LOC101488793, LOC101511306, LOC101505534, LOC101500184, LOC101512152, LOC101497914, LOC101504010, LOC101492979, LOC101507781,
LOC101488595, LOC101491965, LOC101490990, LOC101515505, LOC101512085, LOC101515084, LOC101488775, LOC101493947, LOC101497787, LOC105851869, LOC101494399, LOC101504311, LOC101495004, LOC101492962, LOC101513578, LOC101512844, LOC105851285, LOC101505369, LOC101501119, LOC101513863, LOC101492541, LOC101499482, LOC105852089, LOC105853025, LOC101491599,
LOC101491531, LOC101492273, LOC101493406, LOC101501686, LOC101504144, LOC101514047, LOC101497570, LOC101508435, LOC101502607, LOC101488483, LOC101494045, LOC101499615, LOC101514622, LOC105852020, LOC101491912, LOC101503626, LOC101498059, LOC101501181, LOC105851134, LOC101503282, LOC101509122, LOC101488356, LOC101502525, LOC101503352, LOC101507883,
LOC101502542, LOC101510268, LOC101499202, LOC101501222, LOC101503276, LOC101511499, LOC105851077, LOC101512484, LOC101494210, LOC101491992, LOC101493322, LOC101509833, LOC101514346, LOC101488312, LOC101503284, LOC101506847, LOC101501193, LOC101509159, LOC101506149, LOC101489455, LOC101505372, LOC105853058, LOC101511047, LOC101514669, LOC101496995,
LOC101493210, LOC101489902, LOC101491491, LOC101505209, LOC101503608, LOC101498113, LOC101500276, LOC101494914, LOC101502957, LOC101508447, LOC101513699, LOC101505597, LOC101495663, LOC101498670, LOC101503800, LOC101490053, LOC101497399, LOC101492927, LOC101504847, LOC101498415, LOC105851600, LOC101509829, LOC101497405, LOC101503327, LOC101489151,
LOC101492264, LOC101504128, LOC101510709, LOC101493562, LOC101506069, LOC101491986, LOC101512978, LOC101511122, LOC101505291, LOC101502723, LOC101505906, LOC101510449, LOC101513684, LOC101502995, LOC101496881, LOC101506203, LOC101491335, LOC101507260, LOC105852667, LOC101514250, LOC101492547, LOC101501799, LOC101488813, LOC101503826, LOC101514451,
LOC101508832, LOC101494013, LOC101501751, LOC101499821, LOC101501082, LOC101499697, LOC101504278, LOC101511408, LOC101509003, LOC101494929, LOC101495271, LOC101492212, rpl14, LOC101492910, LOC101511180, LOC101509273, LOC101507941, LOC101515689, HP3, LOC101510083, LOC101510222, LOC101512446, LOC101493646, LOC105851071, LOC101488792,
RS3A, LOC101499095, LOC101489566, LOC101493633, LOC105852429, LOC101499328, LOC101497809, LOC101500176, LOC105852353, LOC101508525, LOC101495246, LOC101494334, LOC101492477, LOC105851748, LOC101497658, LOC101497540, LOC101511381, LOC101496634, LOC101491677, LOC101508917, LOC101501916, LOC105852915, LOC101506020, LOC101507746, LOC101514107,
LOC101514355, LOC101503139, LOC101495864, CYP73, LOC101498232, LOC101510359, LOC101513599, LOC101511642, LOC101515163, LOC101496820, LOC101506544, LOC101494072, LOC105852542, LOC101495724, LOC101488784, LOC101503619, LOC101501251, LOC101490330, LOC101496287, LOC101506844, LOC101511851, LOC101508878, LOC105851567, LOC101494835, LOC101488472,
LOC101495690, LOC101500790, LOC101490987, LOC101490539, LOC101502058, LOC105852512, LOC101503260, LOC101489975, LOC101504350, LOC101494547, LOC101504924, LOC101503380, LOC101493166, LOC101506085, LOC101507277, LOC101511025, LOC101511817, LOC101493851, LOC101493707, LOC101491923, LOC101494567, LOC101509345, LOC101508524, LOC101499030, LOC101512198,
LOC101503158, LOC101505583, LOC101497088, LOC101496975, LOC101494487, LOC101498695, LOC101506989, LOC101488532, LOC101511272, LOC101499023, LOC101508281, LOC101493533, LOC101492788, LOC101505052, LOC101505942, LOC101508274, LOC101494268, LOC101502214, LOC101505442, LOC101499714, LOC105851863, LOC105852016, LOC105852004, LOC101505612, LOC101506179,
LOC105851088, LOC101492604, LOC101490810, LOC101515711, LOC101503191, LOC105852639, LOC105851896, LOC101496235, LOC101499838, LOC101511080, LOC101506473, LOC101498377, LOC101515368, LOC105851612, LOC101504954, LOC101511344, LOC101507656, LOC101491934, LOC105852180, LOC101495881, LOC101513038, LOC101489072, LOC101515105, LOC101507990, LOC101499563,
LOC101504759, TRNAG-CCC, LOC101501929, LOC105853093, LOC105852313, LOC101496664, LOC101505621, LOC101495551, LOC101491916, LOC101502126, LOC105851422, LOC101496013, LOC101515413, LOC101500900, LOC101496250, LOC101511338, LOC101505744, LOC101503174, LOC101500569, LOC101513442, LOC101505890, LOC101511774, LOC101494895, LOC101512941, LOC101507654,
LOC101508590, LOC101502816, LOC101488541, LOC101503686, LOC101495248, LOC101513339, LOC101497377, LOC101502952, LOC101500615, LOC101500678, LOC101490278, LOC101508005, LOC101506255, LOC101514706, LOC105851217, LOC101509733, LOC101498222, LOC101515254, LOC101514722, LOC101512217, LOC101493087, LOC101492734, LOC101515776, LOC101511011, LOC101511299,
LOC101502324, LOC101513821, LOC101503053, LOC101495557, LOC101502693, LOC101497960, LOC105852275, LOC101498479, LOC101498021, LOC101490831, LOC101494363, LOC101511816, LOC101491972, LOC101509437, LOC101492443, LOC101503659, LOC101515075, LOC101497864, LOC101499801, LOC101514072, LOC101493431, LOC101504733, LOC101510013, LOC105851720, LOC101490270,
LOC101494219, LOC101490927, LOC101496290, LOC101490361, LOC105851079, LOC101508623, LOC101515180, LOC101509761, LOC101503268, LOC101513922, LOC101501058, LOC105852042, LOC101503401, LOC105851367, LOC101510835, LOC105852767, LOC101496221, LOC101504499, LOC101504531, LOC101490700, LOC101494389

Product: ethylene-responsive transcription factor 4
